L-homocysteine biosynthesis in Pseudooceanicola sediminis

Class: Amino-acid biosynthesis. Proteins placed by automatic annotation (unreviewed entries).

Sub-pathway: L-homocysteine from S-adenosyl-L-homocysteine
Step 1 of 1: adenosylhomocysteinase (EC 3.13.2.1). Genes: ahcY (DL237_03125, A0A399J4U2)
  S-adenosyl-L-homocysteine + H2O = L-homocysteine + adenosine [RHEA:21708]
